MapMan bin: Carbohydrate metabolism > fermentation > lactic acid fermentation > L-lactate dehydrogenase
Species: Zostera marina
Database: MapMan bin assignment (PLAZA 5.0)
Identifier: 3.11.2.1
Parent bin: Carbohydrate metabolism > fermentation > lactic acid fermentation

Genes assigned to this bin (4):
Zosma06g03590, Zosma06g19820, Zosma06g03570, Zosma06g03600
